# Chromatin organisation > nucleosome remodeling > other chromatin remodeling activities

Organism: Cenchrus purpureus
Source: MapMan bin assignment (PLAZA 5.0)

Chromatin organisation > nucleosome remodeling > other chromatin remodeling activities > Rad54-like group (4):
- GWHGAORA018176
- GWHGAORA018184
- GWHGAORA052372
- GWHGAORA060836

Chromatin organisation > nucleosome remodeling > other chromatin remodeling activities > SSO1653-like group (12):
- GWHGAORA004093
- GWHGAORA005916
- GWHGAORA018647
- GWHGAORA020827
- GWHGAORA030175
- GWHGAORA033225
- GWHGAORA039060
- GWHGAORA041746
- GWHGAORA046254
- GWHGAORA049971
- GWHGAORA051978
- GWHGAORA063750

Chromatin organisation > nucleosome remodeling > other chromatin remodeling activities > Rad5/16-like group (19):
GWHGAORA003373 GWHGAORA006108 GWHGAORA006966 GWHGAORA021243 GWHGAORA021244 GWHGAORA021271 GWHGAORA021272 GWHGAORA023854 GWHGAORA029662 GWHGAORA038333 GWHGAORA045026 GWHGAORA045039 GWHGAORA048461 GWHGAORA049005 GWHGAORA049746 GWHGAORA061372 GWHGAORA063242 GWHGAORA063244 GWHGAORA063263

Chromatin organisation > nucleosome remodeling > other chromatin remodeling activities > SMARCAL1-like group (4):
- GWHGAORA006176
- GWHGAORA006374
- GWHGAORA049451
- GWHGAORA049702

Identifier: 12.4.8
Parent bin: Chromatin organisation > nucleosome remodeling
Child terms with annotated genes: Chromatin organisation > nucleosome remodeling > other chromatin remodeling activities > Rad54-like group (4); Chromatin organisation > nucleosome remodeling > other chromatin remodeling activities > SSO1653-like group (12); Chromatin organisation > nucleosome remodeling > other chromatin remodeling activities > Rad5/16-like group (19); Chromatin organisation > nucleosome remodeling > other chromatin remodeling activities > SMARCAL1-like group (4)
